Bacterial secretion system - Desulfotalea psychrophila
KEGG pathway dps03070
Organism: Desulfotalea psychrophila (Prokaryotes > Bacteria > Thermodesulfobacteriota > Desulfotalea)
Derived from the reference map by orthology, which does not show that the pathway is active here.
Class: Environmental Information Processing > Membrane transport

## Genes
DP0523: probable general secretion pathway protein E [K02454; EC 7.4.2.8]
DP0806: related to protein-export membrane protein SecD [K12257]
DP1111: related to preprotein translocase secE subunit (partial length) [K03073]
DP0099: related to secretion protein SecG [K03075]
DP1145: probable preprotein translocase, SecY subunit [K03076]
DP0909: conserved hypothetical protein [K03210]
DP0855: conserved hypothetical membrane protein [K03217]
DP2750: probable preprotein translocase SecA subunit [K03070; EC 7.4.2.8]
DP2936: probable cell division protein FtsY [K03110]
DP0115: probable protein-export protein SecB [K03071]
DP2799: probable signal recognition particle protein (SRP54) [K03106; EC 3.6.5.4]
tatE (DP2620): related to Sec-independent protein translocase protein TatE [K03116]
tatA (DP2621): related to Sec-independent protein translocase protein TatA [K03116]
tatB (DP1479): related to Sec-independent protein translocase protein TatB [K03117]
tatC (DP1478): related to Sec-independent protein translocase protein TatC [K03118]
tatC (DP1763): related to Sec-independent protein translocase protein TatC [K03118]
tatC (DP2718): related to Sec-independent protein translocase protein TatC [K03118]
